MapMan bin: Cell wall organisation > cutin and suberin > cuticular lipid formation > alkane-forming pathway > CER1-CER3 alkane-forming complex > electron supply module > NADH:cytochrome-b5 reductase (CBR)
Species: Phyllostachys edulis
Database: MapMan bin assignment (PLAZA 5.0)
Identifier: 21.9.1.7.1.3.1
Parent bin: Cell wall organisation > cutin and suberin > cuticular lipid formation > alkane-forming pathway > CER1-CER3 alkane-forming complex > electron supply module

Genes assigned to this bin (3):
- PH02Gene04483
- PH02Gene02406
- PH02Gene03732
